# Biosynthesis of unsaturated fatty acids - Rhodoferax sediminis CHu59-6-5
KEGG pathway rhf01040
Organism: Rhodoferax sediminis CHu59-6-5 (Prokaryotes > Bacteria > Betaproteobacteria > Rhodoferax)
The steps and any description are KEGG's general ones. This genome's genes are matched to them by orthology.
Class: Metabolism > Lipid metabolism

Reactions:
- Palmitoyl-CoA => Hexadecanoic acid. Palmitoyl-CoA + H2O <=> CoA + Hexadecanoic acid (R01274, EC 3.1.2.2, 3.1.2.-). Catalysed by acyl-CoA thioesterase I: EUB48_11320; acyl-CoA thioesterase: EUB48_18590.
- Stearoyl-CoA => Oleoyl-CoA. Stearoyl-CoA + 2 Ferrocytochrome b5 + Oxygen + 2 H+ <=> Oleoyl-CoA + 2 Ferricytochrome b5 + 2 H2O (R02222, EC 1.14.19.1). Catalysed by stearoyl-CoA desaturase (Delta-9 desaturase): EUB48_05615.
- Palmitoyl-CoA => Palmitoleoyl-CoA. Palmitoyl-CoA + 2 Ferrocytochrome b5 + Oxygen + 2 H+ <=> Palmitoleoyl-CoA + 2 Ferricytochrome b5 + 2 H2O (R12173, EC 1.14.19.1). Catalysed by stearoyl-CoA desaturase (Delta-9 desaturase): EUB48_05615.
